AGORA2 Streptococcus thoraltensis DSM 12221: Transport, extracellular (part 3 of 3)
Organism: Streptococcus thoraltensis DSM 12221
484 reactions and 138 genes.

320. transport of D-Glucuronate O-Desmethylgalantamine Glucuronide (ODSM_GLTMN_GLCt)
   O-Desmethylgalantamine Glucuronide [extracellular space] -> O-Desmethylgalantamine Glucuronide [cytosol]
   Genes: 1123318.3.674_58.peg

321. beta-glucuronidase reaction product export O-Desmethylgalantamine (ODSM_GLTMNte)
   O-Desmethylgalantamine [cytosol] -> O-Desmethylgalantamine [extracellular space]

322. transport of D-Glucuronate Etravarine Monohydroxylated Glucuronide (M7) (OH_ETR_GLCt)
   Etravarine Monohydroxylated Glucuronide (M7) [extracellular space] -> Etravarine Monohydroxylated Glucuronide (M7) [cytosol]
   Genes: 1123318.3.674_58.peg

323. beta-glucuronidase reaction product export Etravarine Monohydroxylated (M1  M2  M3) (OH_ETRte)
   Etravarine Monohydroxylated (M1, M2, M3) [cytosol] -> Etravarine Monohydroxylated (M1, M2, M3) [extracellular space]

324. transport of D-Glucuronate Phenobarbital O-Glucuronide (OH_PBL_GLCt)
   Phenobarbital O-Glucuronide [extracellular space] -> Phenobarbital O-Glucuronide [cytosol]
   Genes: 1123318.3.674_58.peg

325. beta-glucuronidase reaction product export P-Hydroxyphenobarbital (OH_PBLte)
   P-Hydroxyphenobarbital [cytosol] -> P-Hydroxyphenobarbital [extracellular space]

326. Lead (Pb+2) ABC transporter (PBt)
   ATP [cytosol] + H2O [cytosol] + Lead [cytosol] -> ADP [cytosol] + H+ [cytosol] + Lead [extracellular space] + phosphate [cytosol]
   Genes: g.29709.CDS.1514 or g.29709.CDS.2146 or g.29709.CDS.2157

327. L-phenylalanine reversible transport via proton symport (PHEt2r)
   H+ [extracellular space] + L-phenylalanine [extracellular space] <-> H+ [cytosol] + L-phenylalanine [cytosol]

328. transport of D-Glucuronate 3-(3-hydroxyphenyl)propionate glucuronide (PHPPA_GLCt)
   3-(3-Hydroxyphenyl)Propionate Glucuronide [extracellular space] -> 3-(3-Hydroxyphenyl)Propionate Glucuronide [cytosol]
   Genes: 1123318.3.674_58.peg

329. beta-glucuronidase reaction product export 3-(3-hydroxyphenyl)propionate (PHPPAte)
   p-hydroxyphenylpropionic acid [cytosol] -> p-hydroxyphenylpropionic acid [extracellular space]

330. transport of D-Glucuronate Phenacetin Glucuronide (PHTN_GLCt)
   Phenacetin Glucuronide [extracellular space] -> Phenacetin Glucuronide [cytosol]
   Genes: 1123318.3.674_58.peg

331. phosphate transport via ABC system (PIabc), EC 3.6.3.27
   ATP [cytosol] + H2O [cytosol] + phosphate [extracellular space] -> ADP [cytosol] + H+ [cytosol] + 2 phosphate [cytosol]
   Genes: (g.29709.CDS.364 or g.29709.CDS.832) and g.29709.CDS.264 and g.29709.CDS.33 and g.29709.CDS.711

332. PIt7ir
   3 Sodium [extracellular space] + phosphate [extracellular space] -> 3 Sodium [cytosol] + phosphate [cytosol]
   Genes: g.29709.CDS.2147

333. Pantothenate transport via ECF transporter (PNTOabc)
   ATP [cytosol] + H2O [cytosol] + (R)-Pantothenate [extracellular space] -> ADP [cytosol] + H+ [cytosol] + phosphate [cytosol] + (R)-Pantothenate [cytosol]
   Genes: 1123318.3.37.peg

334. transport of D-Glucuronate Probenecid Acyl Beta-D-Glucuronide (PROB_GLCt)
   Probenecid Acyl Beta-D-Glucuronide [extracellular space] -> Probenecid Acyl Beta-D-Glucuronide [cytosol]
   Genes: 1123318.3.674_58.peg

335. beta-glucuronidase reaction product export Probenecid (PROBte)
   Probenecid [cytosol] -> Probenecid [extracellular space]

336. transport of D-Glucuronate Prontosil Glucuronide (PRONT_GLCt)
   Prontosil Glucuronide [extracellular space] -> Prontosil Glucuronide [cytosol]
   Genes: 1123318.3.674_58.peg

337. beta-glucuronidase reaction product export Prontosil (PRONTte)
   Prontosil [cytosol] -> Prontosil [extracellular space]

338. transport of D-Glucuronate Propranolol Glucuronide (PROPL_GLCt)
   Propranolol Glucuronide [extracellular space] -> Propranolol Glucuronide [cytosol]
   Genes: 1123318.3.674_58.peg

339. beta-glucuronidase reaction product export Propranolol (PROPLte)
   Propranolol [cytosol] -> Propranolol [extracellular space]

340. L-proline transport via ABC system (PROabc)
   ATP [cytosol] + H2O [cytosol] + L-proline [extracellular space] -> ADP [cytosol] + H+ [cytosol] + phosphate [cytosol] + L-proline [cytosol]
   Genes: g.29709.CDS.1978 or g.29709.CDS.1864

341. transport of D-Glucuronate Paroxetine Mii Glucuronide (PRX_MII_GLCt)
   Paroxetine Mii Glucuronide [extracellular space] -> Paroxetine Mii Glucuronide [cytosol]
   Genes: 1123318.3.674_58.peg

342. beta-glucuronidase reaction product export Paroxetine Mii (PRX_MIIte)
   Paroxetine Mii [cytosol] -> Paroxetine Mii [extracellular space]

343. transport of D-Glucuronate Paroxetine Mi Glucuronide (PRX_MI_GLCt)
   Paroxetine Mi Glucuronide [extracellular space] -> Paroxetine Mi Glucuronide [cytosol]
   Genes: 1123318.3.674_58.peg

344. beta-glucuronidase reaction product export Paroxetine Mi (PRX_MIte)
   Paroxetine Mi [cytosol] -> Paroxetine Mi [extracellular space]

345. Putrescine-ABC transport (PTRCabc), EC 3.6.3.31
   ATP [cytosol] + H2O [cytosol] + Putrescine [extracellular space] -> ADP [cytosol] + H+ [cytosol] + phosphate [cytosol] + Putrescine [cytosol]
   Genes: g.29709.CDS.261 and g.29709.CDS.784 and unknown gene and g.29709.CDS.173 and unknown gene and g.29709.CDS.367 and unknown gene

346. transport of D-Glucuronate pitavastatin-glucuronide (PTVSTGLUCt)
   pitavastatin-glucuronide [extracellular space] -> pitavastatin-glucuronide [cytosol]
   Genes: 1123318.3.674_58.peg

347. beta-glucuronidase reaction product export pitavastatin (PTVSTte)
   pitavastatin [cytosol] -> pitavastatin [extracellular space]

348. transport of D-Glucuronate pravastatin glucuronide (PVSGLUCt)
   pravastatin glucuronide [extracellular space] -> pravastatin glucuronide [cytosol]
   Genes: 1123318.3.674_58.peg

349. beta-glucuronidase reaction product export pravastatin (PVSte)
   pravastatin [cytosol] -> pravastatin [extracellular space]

350. Pyridoxamine transport via ECF transporter (PYDAMabc)
   ATP [cytosol] + H2O [cytosol] + Pyridoxamine [extracellular space] -> ADP [cytosol] + H+ [cytosol] + phosphate [cytosol] + Pyridoxamine [cytosol]

351. Pyridoxine transport via ECF transporter (PYDXNabc)
   ATP [cytosol] + H2O [cytosol] + Pyridoxine [extracellular space] -> ADP [cytosol] + H+ [cytosol] + phosphate [cytosol] + Pyridoxine [cytosol]
   Genes: 1123318.3.1385_18.peg or 1123318.3.1956_18.peg

352. Pyridoxal transport via ECF transporter (PYDXabc)
   ATP [cytosol] + H2O [cytosol] + Pyridoxal [extracellular space] -> ADP [cytosol] + H+ [cytosol] + phosphate [cytosol] + Pyridoxal [cytosol]

353. Ubiquinone-8 uptake via ABC transporter (Q8abc)
   ATP [cytosol] + H2O [cytosol] + Ubiquinone-8 [extracellular space] -> ADP [cytosol] + H+ [cytosol] + phosphate [cytosol] + Ubiquinone-8 [cytosol]

354. transport of D-Glucuronate Lactam N-Glucuronide Of R406 (R406_GLCt)
   Lactam N-Glucuronide Of R406 [extracellular space] -> Lactam N-Glucuronide Of R406 [cytosol]
   Genes: 1123318.3.674_58.peg

355. beta-glucuronidase reaction product export R406 (R406te)
   R406 [cytosol] -> R406 [extracellular space]

356. transport of D-Glucuronate Glucuronide R529 (R529_GLCt)
   Glucuronide R529 [extracellular space] -> Glucuronide R529 [cytosol]
   Genes: 1123318.3.674_58.peg

357. beta-glucuronidase reaction product export R529 (R529te)
   R529 [cytosol] -> R529 [extracellular space]

358. Transport of regorafenib-glucuronide (REGFNB_GLCt)
   regorafenib-N-ß-glucuronide [extracellular space] -> regorafenib-N-ß-glucuronide [cytosol]
   Genes: 1123318.3.674_58.peg

359. beta-glucuronidase reaction product export regorafenib (REGFNBte)
   Regorafenib [cytosol] -> Regorafenib [extracellular space]

360. transport of D-Glucuronate Repaglinide Acyl-Beta-D-Glucuronide (REP_GLCt)
   Repaglinide Acyl-Beta-D-Glucuronide [extracellular space] -> Repaglinide Acyl-Beta-D-Glucuronide [cytosol]
   Genes: 1123318.3.674_58.peg

361. beta-glucuronidase reaction product export Repaglinide (REPte)
   Repaglinide [cytosol] -> Repaglinide [extracellular space]

362. riboflavin transport in via proton symport reversible (RIBFLVt2r)
   H+ [extracellular space] + Riboflavin [extracellular space] <-> H+ [cytosol] + Riboflavin [cytosol]
   Genes: g.29709.CDS.1071

363. Riboflavin Transport (ATP Dependent) (RIBFLVt3)
   ATP [cytosol] + H2O [cytosol] + Riboflavin [extracellular space] -> ADP [cytosol] + H+ [cytosol] + phosphate [cytosol] + Riboflavin [cytosol]
   Genes: 1123318.3.1250.peg

364. transport of D-Glucuronate SKF 104557 Carbamyl Glucuronide (RPN_104557_CB_GLCt)
   SKF 104557 Carbamyl Glucuronide [extracellular space] -> SKF 104557 Carbamyl Glucuronide [cytosol]
   Genes: 1123318.3.674_58.peg

365. beta-glucuronidase reaction product export SKF 104557  (N-Despropyl Ropinirole) (RPN_104557te)
   SKF 104557 (N-Despropyl Ropinirole) [cytosol] -> SKF 104557 (N-Despropyl Ropinirole) [extracellular space]

366. transport of D-Glucuronate SKF 96990 Glucuronide (RPN_96990_GLCt)
   SKF 96990 Glucuronide [extracellular space] -> SKF 96990 Glucuronide [cytosol]
   Genes: 1123318.3.674_58.peg

367. beta-glucuronidase reaction product export SKF 96990 (RPN_96990te)
   SKF 96990 [cytosol] -> SKF 96990 [extracellular space]

368. transport of D-Glucuronate SKF 89124 Glucuronide (RPN_OH_GLCt)
   SKF 89124 Glucuronide [extracellular space] -> SKF 89124 Glucuronide [cytosol]
   Genes: 1123318.3.674_58.peg

369. beta-glucuronidase reaction product export Hydroxy Ropinirole (RPN_OHte)
   Hydroxy Ropinirole [cytosol] -> Hydroxy Ropinirole [extracellular space]

370. transport of D-Glucuronate rosuvastatin-glucuronide (RSVGLUCt)
   rosuvastatin-glucuronide [extracellular space] -> rosuvastatin-glucuronide [cytosol]
   Genes: 1123318.3.674_58.peg

371. beta-glucuronidase reaction product export rosuvastatin (RSVte)
   rosuvastatin [cytosol] -> rosuvastatin [extracellular space]

372. transport of D-Glucuronate R-6-Hydroxywarfarin Glucuronate (R_6OH_WARF_GLCt)
   R-6-Hydroxywarfarin Glucuronate [extracellular space] -> R-6-Hydroxywarfarin Glucuronate [cytosol]
   Genes: 1123318.3.674_58.peg

373. beta-glucuronidase reaction product export R-6-Hydroxywarfarin (R_6OH_WARFte)
   R-6-Hydroxywarfarin [cytosol] -> R-6-Hydroxywarfarin [extracellular space]

374. transport of D-Glucuronate R-7-Hydroxy Warfarin Glucuronate (R_7OH_WARF_GLCt)
   R-7-Hydroxy Warfarin Glucuronate [extracellular space] -> R-7-Hydroxy Warfarin Glucuronate [cytosol]
   Genes: 1123318.3.674_58.peg

375. beta-glucuronidase reaction product export R-7-Hydroxywarfarin (R_7OH_WARFte)
   R-7-Hydroxywarfarin [cytosol] -> R-7-Hydroxywarfarin [extracellular space]

376. transport of D-Glucuronate R-8-Hydroxywarfarin Glucuronate (R_8OH_WARF_GLCt)
   R-8-Hydroxywarfarin Glucuronate [extracellular space] -> R-8-Hydroxywarfarin Glucuronate [cytosol]
   Genes: 1123318.3.674_58.peg

377. beta-glucuronidase reaction product export R-8-Hydroxywarfarin (R_8OH_WARFte)
   R-8-Hydroxywarfarin [cytosol] -> R-8-Hydroxywarfarin [extracellular space]

378. salicin transport via PEP:Pyr PTS (SALCpts)
   Phosphoenolpyruvate [cytosol] + Salicin [extracellular space] -> Pyruvate [cytosol] + Salicin 6-phosphate [cytosol]
   Genes: (g.29709.CDS.1929 or g.29709.CDS.877 or g.29709.CDS.664) and (g.29709.CDS.664 or g.29709.CDS.877 or g.29709.CDS.1929) and g.29709.CDS.1384 and g.29709.CDS.1269 and (g.29709.CDS.664 or g.29709.CDS.877 or g.29709.CDS.1929)

379. D sorbitol transport via PEPPyr PTS (SBTpts)
   Phosphoenolpyruvate [cytosol] + D-glucitol [extracellular space] -> Pyruvate [cytosol] + D-Sorbitol 6-phosphate [cytosol]
   Genes: g.29709.CDS.1269 and g.29709.CDS.1899 and g.29709.CDS.1562 and g.29709.CDS.1384 and g.29709.CDS.1454

380. beta-glucuronidase reaction product export Sb-611855 (Intermediate Of M3) (SB_611855te)
   Sb-611855 (Intermediate Of M3) [cytosol] -> Sb-611855 (Intermediate Of M3) [extracellular space]

381. beta-glucuronidase reaction product export Sb_Y (Intermediate Of M4) (SB_Yte)
   Sb_Y (Intermediate Of M4) [cytosol] -> Sb_Y (Intermediate Of M4) [extracellular space]

382. transport of D-Glucuronate SCH 488128 (SCH_488128t)
   SCH 488128 [extracellular space] -> SCH 488128 [cytosol]
   Genes: 1123318.3.674_58.peg

383. transport of D-Glucuronate SCH 57871 Glucuronide (SCH_57871_GLCt)
   SCH 57871 Glucuronide [extracellular space] -> SCH 57871 Glucuronide [cytosol]
   Genes: 1123318.3.674_58.peg

384. beta-glucuronidase reaction product export SCH 57871 (SCH_57871te)
   SCH 57871 [cytosol] -> SCH 57871 [extracellular space]

385. transport of D-Glucuronate Nw 1689 Acyl Glucuronide (SFND_1689_GLCt)
   Nw 1689 Acyl Glucuronide [extracellular space] -> Nw 1689 Acyl Glucuronide [cytosol]
   Genes: 1123318.3.674_58.peg

386. beta-glucuronidase reaction product export Nw 1689 (N-Dealkylated Safinamide) (SFND_1689te)
   Nw 1689 (N-Dealkylated Safinamide) [cytosol] -> Nw 1689 (N-Dealkylated Safinamide) [extracellular space]

387. transport of D-Glucuronate Sulfathiazole Glucuronide (SFTZ_GLCt)
   Sulfathiazole Glucuronide [extracellular space] -> Sulfathiazole Glucuronide [cytosol]
   Genes: 1123318.3.674_58.peg

388. beta-glucuronidase reaction product export Sulfathiazole (SFTZte)
   Sulfathiazole [cytosol] -> Sulfathiazole [extracellular space]

389. Siroheme transport via ABC system (SHEMEabc)
   ATP [cytosol] + H2O [cytosol] + Siroheme [extracellular space] -> ADP [cytosol] + H+ [cytosol] + phosphate [cytosol] + Siroheme [cytosol]

390. transport of D-Glucuronate simvastatin-acyl-glucuronide (SIMVGLUCt)
   simvastatin-acyl-glucuronide [extracellular space] -> simvastatin-acyl-glucuronide [cytosol]
   Genes: 1123318.3.674_58.peg

391. transport of D-Glucuronate 2-Sulfamoylacetylphenol Glucuronide (SMAP_GLCt)
   2-Sulfamoylacetylphenol Glucuronide [extracellular space] -> 2-Sulfamoylacetylphenol Glucuronide [cytosol]
   Genes: 1123318.3.674_58.peg

392. beta-glucuronidase reaction product export 2-Sulfamoylacetylphenol (SMAPte)
   2-Sulfamoylacetylphenol [cytosol] -> 2-Sulfamoylacetylphenol [extracellular space]

393. beta-glucuronidase reaction product export simvastatin dihydroxy acid form (SMVACIDte)
   simvastatin dihydroxy acid form [cytosol] -> simvastatin dihydroxy acid form [extracellular space]

394. transport of D-Glucuronate SN38 glucuronide (SN38Gt)
   SN38 glucuronide [extracellular space] -> SN38 glucuronide [cytosol]
   Genes: 1123318.3.674_58.peg

395. beta-glucuronidase reaction product export SN-38 (active metabolite of irinotecan) (SN38te)
   SN-38 [cytosol] -> SN-38 [extracellular space]

396. sulfate transport in via proton symport (SO4t2)
   H+ [extracellular space] + sulfate [extracellular space] <-> H+ [cytosol] + sulfate [cytosol]

397. spermidine transport via ABC system (SPMDabc), EC 3.6.3.31
   ATP [cytosol] + H2O [cytosol] + Spermidine [extracellular space] -> ADP [cytosol] + H+ [cytosol] + phosphate [cytosol] + Spermidine [cytosol]
   Genes: unknown gene and g.29709.CDS.173 and unknown genes and g.29709.CDS.367 and g.29709.CDS.784 and g.29709.CDS.261

398. transport of D-Glucuronate Sulfinpyrazone Glucuronide (SPZ_GLCt)
   Sulfinpyrazone Glucuronide [extracellular space] -> Sulfinpyrazone Glucuronide [cytosol]
   Genes: 1123318.3.674_58.peg

399. transport of D-Glucuronate Sulfinpyrazone Sulfone Glucuronide (SPZ_SFN_GLCt)
   Sulfinpyrazone Sulfone Glucuronide [extracellular space] -> Sulfinpyrazone Sulfone Glucuronide [cytosol]
   Genes: 1123318.3.674_58.peg

400. beta-glucuronidase reaction product export Sulfinpyrazone Sulfone (SPZ_SFNte)
   Sulfinpyrazone Sulfone [cytosol] -> Sulfinpyrazone Sulfone [extracellular space]

401. beta-glucuronidase reaction product export Sulfinpyrazone (SPZte)
   Sulfinpyrazone [cytosol] -> Sulfinpyrazone [extracellular space]

402. Dopamine transport out via proton symport (SRTNt2)
   H+ [cytosol] + Serotonin [cytosol] -> H+ [extracellular space] + Serotonin [extracellular space]

403. transport of D-Glucuronate Sitagliptin M3 (Ether Glucuronide Conjugate Of A Hydroxylated Derivative) (STG_M3t)
   Sitagliptin M3 (Ether Glucuronide Conjugate Of A Hydroxylated Derivative) [extracellular space] -> Sitagliptin M3 (Ether Glucuronide Conjugate Of A Hydroxylated Derivative) [cytosol]
   Genes: 1123318.3.674_58.peg

404. transport of D-Glucuronate Sitagliptin M4 (N-Carbomyl Glucuronide Conjugate) (STG_M4t)
   Sitagliptin M4 (N-Carbomyl Glucuronide Conjugate) [extracellular space] -> Sitagliptin M4 (N-Carbomyl Glucuronide Conjugate) [cytosol]
   Genes: 1123318.3.674_58.peg

405. beta-glucuronidase reaction product export Sitagliptin (STGte)
   Sitagliptin [cytosol] -> Sitagliptin [extracellular space]

406. stachyose transport via ABC system (import) (STYSabc)
   ATP [cytosol] + H2O [cytosol] + Stachyose [extracellular space] -> ADP [cytosol] + H+ [cytosol] + phosphate [cytosol] + Stachyose [cytosol]

407. succinate transport via proton symport (SUCCt2r)
   H+ [extracellular space] + Succinate [extracellular space] <-> H+ [cytosol] + Succinate [cytosol]

408. sucrose transport via PEP:Pyr PTS (SUCpts), EC 2.7.1.69
   Phosphoenolpyruvate [cytosol] + Sucrose [extracellular space] -> Pyruvate [cytosol] + Sucrose 6-phosphate [cytosol]
   Genes: g.29709.CDS.1269 and g.29709.CDS.1384 and (g.29709.CDS.1594 or g.29709.CDS.1788 or g.29709.CDS.1455) and (g.29709.CDS.1594 or g.29709.CDS.1455 or g.29709.CDS.1788)

409. transport of D-Glucuronate S-4-Hydroxywarfarin Glucuronate (S_4OH_WARF_GLCt)
   S-4-Hydroxywarfarin Glucuronate [extracellular space] -> S-4-Hydroxywarfarin Glucuronate [cytosol]
   Genes: 1123318.3.674_58.peg

410. beta-glucuronidase reaction product export S-4-Hydroxywarfarin (S_4OH_WARFte)
   S-4-Hydroxywarfarin [cytosol] -> S-4-Hydroxywarfarin [extracellular space]

411. transport of D-Glucuronate S-6-Hydroxywarfarin Glucuronate (S_6OH_WARF_GLCt)
   S-6-Hydroxywarfarin Glucuronate [extracellular space] -> S-6-Hydroxywarfarin Glucuronate [cytosol]
   Genes: 1123318.3.674_58.peg

412. beta-glucuronidase reaction product export S-6-Hydroxywarfarin (S_6OH_WARFte)
   S-6-Hydroxywarfarin [cytosol] -> S-6-Hydroxywarfarin [extracellular space]

413. transport of D-Glucuronate N-(2-Methyl-3-Chlorophenyl)-Anthranilic Acid (TATt)
   N-(2-Methyl-3-Chlorophenyl)-Anthranilic Acid [extracellular space] -> N-(2-Methyl-3-Chlorophenyl)-Anthranilic Acid [cytosol]
   Genes: 1123318.3.674_58.peg

414. transport of D-Glucuronate Troglitazone Glucuronide (TGZ_GLCt)
   Troglitazone Glucuronide [extracellular space] -> Troglitazone Glucuronide [cytosol]
   Genes: 1123318.3.674_58.peg

415. beta-glucuronidase reaction product export Troglitazone (TGZte)
   Troglitazone [cytosol] -> Troglitazone [extracellular space]

416. thiamine transport via ABC system (THMabc)
   ATP [cytosol] + H2O [cytosol] + Thiamin [extracellular space] -> ADP [cytosol] + H+ [cytosol] + phosphate [cytosol] + Thiamin [cytosol]
   Genes: 1123318.3.692.peg

417. beta-glucuronidase reaction product export thiomethyl-sulphoxide-conjugate-acetaminophen (THSACMPte)
   thiomethyl-sulphoxide-conjugate-acetaminophen [cytosol] -> thiomethyl-sulphoxide-conjugate-acetaminophen [extracellular space]

418. beta-glucuronidase reaction product export Tolfenamic Acid 1A (TLF_A_1Ate)
   Tolfenamic Acid 1A [cytosol] -> Tolfenamic Acid 1A [extracellular space]

419. beta-glucuronidase reaction product export Tolfenamic Acid 1B (TLF_A_1Bte)
   Tolfenamic Acid 1B [cytosol] -> Tolfenamic Acid 1B [extracellular space]

420. beta-glucuronidase reaction product export Tolfenamic Acid 1X (TLF_A_1Xte)
   Tolfenamic Acid 1X [cytosol] -> Tolfenamic Acid 1X [extracellular space]

421. beta-glucuronidase reaction product export Tolfenamic Acid 2A (TLF_A_2Ate)
   Tolfenamic Acid 2A [cytosol] -> Tolfenamic Acid 2A [extracellular space]

422. beta-glucuronidase reaction product export Tolfenamic Acid 2 (TLF_A_2te)
   Tolfenamic Acid 2 [cytosol] -> Tolfenamic Acid 2 [extracellular space]

423. beta-glucuronidase reaction product export Tolfenamic Acid 3 (TLF_A_3te)
   Tolfenamic Acid 3 [cytosol] -> Tolfenamic Acid 3 [extracellular space]

424. beta-glucuronidase reaction product export Tolfenamic Acid 4 (TLF_A_4te)
   Tolfenamic Acid 4 [cytosol] -> Tolfenamic Acid 4 [extracellular space]

425. transport of D-Glucuronate N-(2-Hydroxymethyl-3-Chlorophenyl)-Anthranilic Acid (TLF_A_M1t)
   N-(2-Hydroxymethyl-3-Chlorophenyl)-Anthranilic Acid [extracellular space] -> N-(2-Hydroxymethyl-3-Chlorophenyl)-Anthranilic Acid [cytosol]
   Genes: 1123318.3.674_58.peg

426. transport of D-Glucuronate N-(2-Hydroxymethyl-3-Chloro-4-Hydroxyphenyl)-Anthranilic Acid (TLF_A_M2t)
   N-(2-Hydroxymethyl-3-Chloro-4-Hydroxyphenyl)-Anthranilic Acid [extracellular space] -> N-(2-Hydroxymethyl-3-Chloro-4-Hydroxyphenyl)-Anthranilic Acid [cytosol]
   Genes: 1123318.3.674_58.peg

427. transport of D-Glucuronate N-(2-Formyl-3-Chlorophenyl) Anthranilic Acid (TLF_A_M3t)
   N-(2-Formyl-3-Chlorophenyl) Anthranilic Acid [extracellular space] -> N-(2-Formyl-3-Chlorophenyl) Anthranilic Acid [cytosol]
   Genes: 1123318.3.674_58.peg

428. transport of D-Glucuronate Tolfenamic Acid M4A (TLF_A_M4At)
   Tolfenamic Acid M4A [extracellular space] -> Tolfenamic Acid M4A [cytosol]
   Genes: 1123318.3.674_58.peg

429. transport of D-Glucuronate N-(2-Methyl-3- Chloro-4-Hydroxyphenyl)-Anthranilic Acid (TLF_A_M4t)
   N-(2-Methyl-3- Chloro-4-Hydroxyphenyl)-Anthranilic Acid [extracellular space] -> N-(2-Methyl-3- Chloro-4-Hydroxyphenyl)-Anthranilic Acid [cytosol]
   Genes: 1123318.3.674_58.peg

430. transport of D-Glucuronate Tolfenamic Acid M5A (TLF_A_M5At)
   Tolfenamic Acid M5A [extracellular space] -> Tolfenamic Acid M5A [cytosol]
   Genes: 1123318.3.674_58.peg

431. transport of D-Glucuronate Tolfenamic Acid M5B (TLF_A_M5Bt)
   Tolfenamic Acid M5B [extracellular space] -> Tolfenamic Acid M5B [cytosol]
   Genes: 1123318.3.674_58.peg

432. transport of D-Glucuronate N-(2-Carboxy-3-Chlorophenyl)-Anthranilic Acid (TLF_A_M6t)
   N-(2-Carboxy-3-Chlorophenyl)-Anthranilic Acid [extracellular space] -> N-(2-Carboxy-3-Chlorophenyl)-Anthranilic Acid [cytosol]
   Genes: 1123318.3.674_58.peg

433. transport of D-Glucuronate N-(2-Methyl-3-Chloro-4-Metoxyphenyl)-Anthranilic Acid (TLF_A_M9t)
   N-(2-Methyl-3-Chloro-4-Metoxyphenyl)-Anthranilic Acid [extracellular space] -> N-(2-Methyl-3-Chloro-4-Metoxyphenyl)-Anthranilic Acid [cytosol]
   Genes: 1123318.3.674_58.peg

434. beta-glucuronidase reaction product export Tolfenamic Acid (TLF_Ate)
   Tolfenamic Acid [cytosol] -> Tolfenamic Acid [extracellular space]

435. transport of D-Glucuronate Telmisartan Glucuronide (TLMS_GLCt)
   Telmisartan Glucuronide [extracellular space] -> Telmisartan Glucuronide [cytosol]
   Genes: 1123318.3.674_58.peg

436. beta-glucuronidase reaction product export Telmisartan (TLMSte)
   Telmisartan [cytosol] -> Telmisartan [extracellular space]

437. beta-glucuronidase reaction product export thiomethyl-conjugate-acetaminophen (TMACMPte)
   thiomethyl-conjugate-acetaminophen [cytosol] -> thiomethyl-conjugate-acetaminophen [extracellular space]

438. transport of D-Glucuronate Tolcapone N-Acetyl Amino Glucuronide (TOLCP_AC_GLCt)
   Tolcapone N-Acetyl Amino Glucuronide [extracellular space] -> Tolcapone N-Acetyl Amino Glucuronide [cytosol]
   Genes: 1123318.3.674_58.peg

439. beta-glucuronidase reaction product export Tolcapone N-Acetyl Amino Metabolite (TOLCP_ACte)
   Tolcapone N-Acetyl Amino Metabolite [cytosol] -> Tolcapone N-Acetyl Amino Metabolite [extracellular space]

440. transport of D-Glucuronate Tolcapone Amine Glucuronide (TOLCP_AM_GLCt)
   Tolcapone Amine Glucuronide [extracellular space] -> Tolcapone Amine Glucuronide [cytosol]
   Genes: 1123318.3.674_58.peg

441. beta-glucuronidase reaction product export Tolcapone Amine Derivative (TOLCP_AMte)
   Tolcapone Amine Derivative [cytosol] -> Tolcapone Amine Derivative [extracellular space]

442. transport of D-Glucuronate Tolcapone 3-Beta-D-Glucuronide (TOLCP_GLCt)
   Tolcapone 3-Beta-D-Glucuronide [extracellular space] -> Tolcapone 3-Beta-D-Glucuronide [cytosol]
   Genes: 1123318.3.674_58.peg

443. beta-glucuronidase reaction product export Tolcapone?è (TOLCPte)
   Tolcapone [cytosol] -> Tolcapone [extracellular space]

444. beta-glucuronidase reaction product export Tempol Hydroxylamine (TPNOHte)
   Tempol Hydroxylamine [cytosol] -> Tempol Hydroxylamine [extracellular space]

445. transport of D-Glucuronate Tempol 1-O-Glucuronide And 4-O-Glucoside (TPNO_1GLC_4Gt)
   Tempol 1-O-Glucuronide And 4-O-Glucoside [extracellular space] -> Tempol 1-O-Glucuronide And 4-O-Glucoside [cytosol]
   Genes: 1123318.3.674_58.peg

446. transport of D-Glucuronate Tempol 4-O-Glucuronide (TPNO_4GLCt)
   Tempol 4-O-Glucuronide [extracellular space] -> Tempol 4-O-Glucuronide [cytosol]
   Genes: 1123318.3.674_58.peg

447. beta-glucuronidase reaction product export Tempol 4-O-Glucoside (TPNO_4Gte)
   Tempol 4-O-Glucoside [cytosol] -> Tempol 4-O-Glucoside [extracellular space]

448. trehalose transport via PEP:Pyr PTS (TREpts), EC 2.7.1.69
   Phosphoenolpyruvate [cytosol] + Trehalose [extracellular space] -> Pyruvate [cytosol] + alpha,alpha-Trehalose 6-phosphate [cytosol]
   Genes: g.29709.CDS.1384 and g.29709.CDS.1190 and g.29709.CDS.1269 and g.29709.CDS.1190

449. L-tryptophan reversible transport via proton symport (TRPt2r)
   H+ [extracellular space] + L-tryptophan [extracellular space] <-> H+ [cytosol] + L-tryptophan [cytosol]

450. Tryptamine transport out via proton symport (TRYPTAt2)
   H+ [cytosol] + Tryptamine [cytosol] -> H+ [extracellular space] + Tryptamine [extracellular space]

451. transport of D-Glucuronate thiomethyl-sulphoxide-acetaminophen-glucuronide (TSACMGLUCt)
   thiomethyl-sulphoxide-acetaminophen-glucuronide [extracellular space] -> thiomethyl-sulphoxide-acetaminophen-glucuronide [cytosol]
   Genes: 1123318.3.674_58.peg

452. L-tyrosine reversible transport via proton symport (TYRt2r)
   H+ [extracellular space] + L-tyrosine [extracellular space] <-> H+ [cytosol] + L-tyrosine [cytosol]

453. uracil transport in via proton symport (URAt2)
   H+ [extracellular space] + uracil [extracellular space] -> H+ [cytosol] + uracil [cytosol]
   Genes: g.29709.CDS.1008

454. L-valine transport via ABC system (VALabc)
   ATP [cytosol] + H2O [cytosol] + L-valine [extracellular space] -> ADP [cytosol] + H+ [cytosol] + phosphate [cytosol] + L-valine [cytosol]
   Genes: 1123318.3.923_22.peg or 1123318.3.924_23.peg or 1123318.3.925_26.peg or 1123318.3.926_25.peg or 1123318.3.927_24.peg

455. L-valine reversible transport via proton symport (VALt2r)
   H+ [extracellular space] + L-valine [extracellular space] <-> H+ [cytosol] + L-valine [cytosol]
   Genes: g.29709.CDS.1183 or g.29709.CDS.848

456. L-Valine Transport in via Sodium Symport (VALt4)
   Sodium [extracellular space] + L-valine [extracellular space] -> Sodium [cytosol] + L-valine [cytosol]
   Genes: 1123318.3.1193_27.peg or 1123318.3.710_27.peg

457. D-Xylose Reversible Transport (XYLt)
   aldehydo-D-xylose [extracellular space] <-> aldehydo-D-xylose [cytosol]
   Genes: g.29709.CDS.1739 or g.29709.CDS.1046

458. zinc transport via ABC system (ZNabc), EC 3.6.3.5
   ATP [cytosol] + H2O [cytosol] + Zinc [extracellular space] -> ADP [cytosol] + H+ [cytosol] + phosphate [cytosol] + Zinc [cytosol]
   Genes: g.29709.CDS.2113 and unknown gene and g.29709.CDS.2091

459. Transport of estriol-16-glucuronide (estriolup)
   16-Glucuronide-estriol [extracellular space] -> 16-Glucuronide-estriol [cytosol]
   Genes: 1123318.3.674_58.peg

460. Major Facilitator (Mfs) Tcdb:2.A.18.6.3 (r1144)
   L-glutamate [extracellular space] + Sodium [extracellular space] -> L-glutamate [cytosol] + Sodium [cytosol]
   Genes: g.29709.CDS.1811

461. Major Facilitator(MFS) TCDB:2.A.1.14.6 (r2137)
   Chloride [extracellular space] <-> Chloride [cytosol]
   Genes: g.29709.CDS.1761

462. 7-Aminoclonazepam transport, reversible, hypothetical reaction (t7ACZP)
   7-Aminoclonazepam [extracellular space] <-> 7-Aminoclonazepam [cytosol]

463. 7-Amino Nitrozepam transport, reversible, hypothetical reaction (tANZP)
   7-Amino Nitrozepam [extracellular space] <-> 7-Amino Nitrozepam [cytosol]

464. Clonazepam transport, reversible, hypothetical reaction (tCZP)
   Clonazepam [extracellular space] <-> Clonazepam [cytosol]

465. Nitrosochloramphenicol transport, reversible, hypothetical reaction (tNCAP)
   Nitrosochloramphenicol [extracellular space] <-> Nitrosochloramphenicol [cytosol]

466. Nitrazepam transport, reversible, hypothetical reaction (tNZP)
   Nitrazepam, Benzalin, Neozepam [extracellular space] <-> Nitrazepam, Benzalin, Neozepam [cytosol]

467. beta-glucuronidase reaction product export Chloramphenicol (CHLPHNCLte)
   Chloramphenicol [cytosol] -> Chloramphenicol [extracellular space]

468. Chloramphenicol transport, reversible, hypothetical reaction (tCAP)
   Chloramphenicol [extracellular space] <-> Chloramphenicol [cytosol]

469. Copper transport via ABC system (Cuabc), EC 3.6.3.4
   ATP [cytosol] + Cu2+ [extracellular space] + H2O [cytosol] -> ADP [cytosol] + Cu2+ [cytosol] + H+ [cytosol] + phosphate [cytosol]
   Genes: g.29709.CDS.1514 or g.29709.CDS.2157 or g.29709.CDS.2146

470. Copper export via ATPase (Cut1), EC 3.6.3, 3.6.3.4
   ATP [cytosol] + Cu2+ [cytosol] + H2O [cytosol] -> ADP [cytosol] + Cu2+ [extracellular space] + H+ [cytosol] + phosphate [cytosol]
   Genes: g.29709.CDS.1514 or g.29709.CDS.2146 or g.29709.CDS.2157

471. Folate Transport by ABCa11 (FOLABCCte)
   ATP [cytosol] + Folate [cytosol] + H2O [cytosol] -> ADP [cytosol] + Folate [extracellular space] + H+ [cytosol] + phosphate [cytosol]
   Genes: 1123318.3.1356_25.peg or 1123318.3.1546_26.peg or 1123318.3.1547_27.peg or 1123318.3.1548_27.peg

472. Folate Transport via Proton Symport (FOLt)
   Folate [extracellular space] + H+ [extracellular space] <-> Folate [cytosol] + H+ [cytosol]

473. transport of D-Glucuronate Hesperetin 3-O-Glucuronide (Aglycone Of Hesperidin) (HST_3_GLCt)
   Hesperetin 3-O-Glucuronide (Aglycone Of Hesperidin) [extracellular space] -> Hesperetin 3-O-Glucuronide (Aglycone Of Hesperidin) [cytosol]
   Genes: 1123318.3.674_58.peg

474. beta-glucuronidase reaction product export Hesperetin 3-O-Glucuronide (Aglycone Of Hesperidin) (HST_3_GLCte)
   Hesperetin 3-O-Glucuronide (Aglycone Of Hesperidin) [cytosol] -> Hesperetin 3-O-Glucuronide (Aglycone Of Hesperidin) [extracellular space]

475. transport of D-Glucuronate Hesperetin 7-O-Glucuronide (Aglycone Of Hesperidin) (HST_7_GLCt)
   Hesperetin 7-O-Glucuronide (Aglycone Of Hesperidin) [extracellular space] -> Hesperetin 7-O-Glucuronide (Aglycone Of Hesperidin) [cytosol]
   Genes: 1123318.3.674_58.peg

476. beta-glucuronidase reaction product export Hesperetin 7-O-Glucuronide (Aglycone Of Hesperidin) (HST_7_GLCte)
   Hesperetin 7-O-Glucuronide (Aglycone Of Hesperidin) [cytosol] -> Hesperetin 7-O-Glucuronide (Aglycone Of Hesperidin) [extracellular space]

477. potassium transport via uniport reversible (facilitated diffusion) (Kt1r)
   potassium [extracellular space] <-> potassium [cytosol]

478. potassium proton antiporter irreversible (Kt3)
   H+ [extracellular space] + potassium [cytosol] -> H+ [cytosol] + potassium [extracellular space]
   Genes: g.29709.CDS.1146 or g.29709.CDS.2123 or (g.29709.CDS.1078 or g.29709.CDS.2114)

479. magnesium transport via ABC system (MG2abc), EC 3.6.3.2
   ATP [cytosol] + H2O [cytosol] + magnesium [extracellular space] -> ADP [cytosol] + H+ [cytosol] + magnesium [cytosol] + phosphate [cytosol]

480. magnesium transport in/out via permease (no H+) (MGt5)
   magnesium [cytosol] <-> magnesium [extracellular space]
   Genes: g.29709.CDS.1200

481. D-ribose transport out via ABC system (RIBABCte)
   ATP [cytosol] + H2O [cytosol] + D-ribose [cytosol] -> ADP [cytosol] + H+ [cytosol] + phosphate [cytosol] + D-ribose [extracellular space]
   Genes: g.29709.CDS.472 and g.29709.CDS.623 and g.29709.CDS.747 and g.29709.CDS.358

482. D-ribose transport via ABC system (RIBabc), EC 3.6.3.17
   ATP [cytosol] + H2O [cytosol] + D-ribose [extracellular space] -> ADP [cytosol] + H+ [cytosol] + phosphate [cytosol] + D-ribose [cytosol]
   Genes: g.29709.CDS.623 and g.29709.CDS.472 and g.29709.CDS.747 and g.29709.CDS.358

483. transport of D-Glucuronate N-(2-Methyl-3-Chloro-5-Hydroxyphenyl)-Anthranilic Acid (TLF_A_M5t)
   N-(2-Methyl-3-Chloro-5-Hydroxyphenyl)-Anthranilic Acid [extracellular space] -> N-(2-Methyl-3-Chloro-5-Hydroxyphenyl)-Anthranilic Acid [cytosol]
   Genes: 1123318.3.674_58.peg

484. beta-glucuronidase reaction product export N-(2-Methyl-3-Chloro-5-Hydroxyphenyl)-Anthranilic Acid (TLF_A_M5te)
   N-(2-Methyl-3-Chloro-5-Hydroxyphenyl)-Anthranilic Acid [cytosol] -> N-(2-Methyl-3-Chloro-5-Hydroxyphenyl)-Anthranilic Acid [extracellular space]